Alpha-ribazole biosynthesis in Streptomyces scopuliridis RB72

Class: Nucleoside biosynthesis. Proteins placed by automatic annotation (unreviewed entries).

Sub-pathway: alpha-ribazole from 5,6-dimethylbenzimidazole
Step 1 of 2: nicotinate-nucleotide--dimethylbenzimidazole phosphoribosyltransferase (EC 2.4.2.21). Genes: cobT (Y717_21765, A0A2T7T6X8), cobT (Y717_31960, A0A2T7TBK5)
  5,6-dimethylbenzimidazole + nicotinate beta-D-ribonucleotide = alpha-ribazole 5'-phosphate + nicotinate + H(+) [RHEA:11196]
